A KEGG organism pathway
Organism: Flagellimonas marinaquae (Prokaryotes > Bacteria > Bacteroidota > Flagellimonas)
Projected from a reference pathway through KEGG orthologs, so not all of it need apply to this organism.

## Reactions
  2,5-Dichloro-carboxymethylenebut-2-en-4-olide => 2,5-Dichloro-4-oxohex-2-enedioate. 2,5-Dichloro-carboxymethylenebut-2-en-4-olide + H2O <=> 2,5-Dichloro-4-oxohex-2-enedioate (R06835, EC 3.1.1.45). Catalysed by carboxymethylenebutenolidase: LDL77_14115.
  cis-2-Chloro-4-carboxymethylenebut-2-en-1,4-olide => 2-Chloromaleylacetate. cis-2-Chloro-4-carboxymethylenebut-2-en-1,4-olide + H2O <=> 2-Chloromaleylacetate (R05511, EC 3.1.1.45). Catalysed by carboxymethylenebutenolidase: LDL77_14115.
  trans-4-Carboxymethylenebut-2-en-4-olide => 2-Maleylacetate. trans-4-Carboxymethylenebut-2-en-4-olide + H2O <=> 2-Maleylacetate (R06838, EC 3.1.1.45). Catalysed by carboxymethylenebutenolidase: LDL77_14115.
  cis-4-Carboxymethylenebut-2-en-4-olide => 2-Maleylacetate. cis-4-Carboxymethylenebut-2-en-4-olide + H2O <=> 2-Maleylacetate (R03893, EC 3.1.1.45). Catalysed by carboxymethylenebutenolidase: LDL77_14115.
  Protoanemonin => cis-Acetylacrylate. Protoanemonin + H2O <=> cis-Acetylacrylate (R05510, EC 3.1.1.45). Catalysed by carboxymethylenebutenolidase: LDL77_14115.
  2,3,5-Trichlorodienelactone => 2,3,5-Trichloromaleylacetate. 2,3,5-Trichlorodienelactone + H2O <=> 2,3,5-Trichloromaleylacetate (R09136, EC 3.1.1.45). Catalysed by carboxymethylenebutenolidase: LDL77_14115.

The pathway described above: Chlorocyclohexane and chlorobenzene degradation - Flagellimonas marinaquae
KEGG pathway maqi00361
Class: Metabolism > Xenobiotics biodegradation and metabolism
